A KEGG organism pathway
Organism: Mycoplasmopsis edwardii (Prokaryotes > Bacteria > Mycoplasmatota > Mycoplasmopsis)
Derived from the reference map by orthology, which does not show that the pathway is active here.

[Reactions]
- Chloroacetaldehyde => Chloroacetic acid. Chloroacetaldehyde + NAD+ + H2O <=> Chloroacetic acid + NADH + H+ (R05286, EC 1.2.1.3). Catalysed by aldehyde dehydrogenase (NAD+): calB (NCTC10132_00058).
- trans-3-Chloroallyl aldehyde => trans-3-Chloroacrylic acid. trans-3-Chloroallyl aldehyde + H2O <=> trans-3-Chloroacrylic acid + 2 H+ (R05237, EC 1.2.1.3). Catalysed by aldehyde dehydrogenase (NAD+): calB.
- cis-3-Chloroallyl aldehyde => cis-3-Chloroacrylic acid. cis-3-Chloroallyl aldehyde + H2O <=> cis-3-Chloroacrylic acid + 2 H+ (R05238, EC 1.2.1.3). Catalysed by aldehyde dehydrogenase (NAD+): calB.

This pathway is Chloroalkane and chloroalkene degradation - Mycoplasmopsis edwardii.
KEGG pathway medw00625
Class: Metabolism > Xenobiotics biodegradation and metabolism
